Organism: Lichenicoccus roseus. Proteins placed by automatic annotation (unreviewed entries).

Sub-pathway: XMP from xanthine
Step 1 of 1: xanthine phosphoribosyltransferase (EC 2.4.2.22); hypoxanthine phosphoribosyltransferase (EC 2.4.2.8). Genes: gpt (FE263_17470, A0A5R9JAP0)
  XMP + diphosphate = xanthine + 5-phospho-alpha-D-ribose 1-diphosphate [RHEA:10800]
  GMP + diphosphate = guanine + 5-phospho-alpha-D-ribose 1-diphosphate [RHEA:25424]
  IMP + diphosphate = hypoxanthine + 5-phospho-alpha-D-ribose 1-diphosphate [RHEA:17973]

Pathway: XMP biosynthesis via salvage pathway (purine metabolism) in Lichenicoccus roseus.
